Organism: Asparagus officinalis
Source: MapMan bin assignment (PLAZA 5.0)

Genes assigned to this bin (1):
- evm.TU.AsparagusV1_02.175.V1.1

MapMan bin: Coenzyme metabolism > FMN/FAD biosynthesis > monofunctional GTP cyclohydrolase II (RibA)
Identifier: 7.10.2
Parent bin: Coenzyme metabolism > FMN/FAD biosynthesis
